Carbohydrate-active enzymes of one genome, by CAZy family (locus or protein name [GenBank protein]).
Glycoside Hydrolases (GH) in 30 proteins; GlycosylTransferases (GT) in 31 proteins; Carbohydrate Esterases (CE) in 2 proteins; Carbohydrate-Binding Modules (CBM) in 10 proteins

GH1
  NDR94_14720 [UWG59337.1]
GH3
  NDR94_08975 (NagZ) [UWG62245.1]
  NDR94_13905 (BglX) [UWG62667.1]
GH5
  NDR94_07575 [UWG61994.1]
  NDR94_12740 [UWG62655.1]
GH13
  NDR94_17705 [UWG59879.1]
  NDR94_02530 [UWG61054.1]
  NDR94_17665 [UWG59871.1]
  NDR94_11080 (TreS) [UWG58677.1]
  NDR94_00180 (TreS) [UWG60603.1]
  NDR94_02535 [UWG61055.1]
  NDR94_11015 [UWG58664.1]
  NDR94_11085 [UWG58678.1]
GH13+CBM20
  NDR94_17715 [UWG59881.1]
GH23
  NDR94_15650 (MltF) [UWG59515.1]
  NDR94_10380 [UWG62506.1]
  NDR94_14370 [UWG59270.1]
  NDR94_12705 [UWG58967.1]
GH23+CBM50+CBM50+CBM50
  NDR94_11555 [UWG58767.1]
GH37
  NDR94_19730 (TreF) [UWG62715.1]
GH39
  NDR94_09070 [UWG62264.1]
GH73
  NDR94_07265 (FlgJ) [UWG61932.1]
GH77
  NDR94_11010 (MalQ) [UWG58663.1]
GH103
  NDR94_19160 (MltB) [UWG60151.1]
  NDR94_19125 [UWG60144.1]
GH186
  NDR94_13900 [UWG59190.1]
GT1
  NDR94_19635 [UWG60241.1]
GT2
  NDR94_09100 [UWG62270.1]
  NDR94_09040 [UWG62258.1]
  NDR94_07290 [UWG61937.1]
  NDR94_13895 (MdoH) [UWG59189.1]
  NDR94_12765 [UWG58978.1]
  NDR94_01465 (BcsA) [UWG60847.1]
  NDR94_00245 [UWG60616.1]
GT4
  NDR94_09080 [UWG62266.1]
  NDR94_19500 [UWG60215.1]
  NDR94_09055 [UWG62261.1]
  NDR94_09065 [UWG62263.1]
  NDR94_14730 [UWG59339.1]
  NDR94_07760 [UWG62025.1]
GT5
  NDR94_11000 (GlgA) [UWG58661.1]
GT9
  NDR94_19510 (WaaF) [UWG60217.1]
  NDR94_19505 (WaaC) [UWG60216.1]
GT19
  NDR94_08010 (LpxB) [UWG62607.1]
GT20
  NDR94_16485 (OtsA) [UWG59667.1]
GT26
  NDR94_12770 [UWG58979.1]
GT28
  NDR94_05655 (MurG) [UWG61627.1]
GT30
  NDR94_19355 (WaaA) [UWG60189.1]
GT35
  NDR94_01690 [UWG60892.1]
  NDR94_09945 (GlgP) [UWG62422.1]
GT51
  NDR94_02850 [UWG61117.1]
  NDR94_20185 (MtgA) [UWG60348.1]
  NDR94_16625 (MrcB) [UWG59690.1]
GT104
  NDR94_12835 (EarP) [UWG58992.1]
GT119
  NDR94_19165 (RodA) [UWG60152.1]
  NDR94_05650 (FtsW) [UWG61626.1]
GTnc
  NDR94_19450 (PseG) [UWG62713.1]
CE4
  NDR94_15735 (PuuE) [UWG59529.1]
CE11
  NDR94_05685 (LpxC) [UWG61633.1]
CBM41+CBM48+GH13
  NDR94_15095 (PulA) [UWG59411.1]
CBM48+GH13
  NDR94_11005 (TreZ) [UWG58662.1]
  NDR94_11025 (GlgX) [UWG58666.1]
  NDR94_11075 (GlgB) [UWG58676.1]
CBM50
  NDR94_08120 [UWG62610.1]
  NDR94_00115 [UWG60590.1]
  NDR94_18620 [UWG62707.1]

The entry described above is Stutzerimonas stutzeri NRCB010.